Translation factors in Runella slithyformis DSM 19594

Genome GCF_000218895.1 (Bacteroidota); 12 of 21 orthologous groups present.

- SUI1, Translation initiation factor 1 (eIF-1/SUI1) (COG0023): RUNSL_RS17120 (WP_013929163.1, 111 aa)
- TufA, Translation elongation factor EF-Tu, a GTPase (COG0050): RUNSL_RS08930 (WP_013927548.1, 395 aa)
- Pth, Peptidyl-tRNA hydrolase (COG0193; EC 3.1.1.29): RUNSL_RS01200 (WP_013926012.1, 186 aa)
- PrfA, Protein chain release factor RF1 (COG0216): RUNSL_RS08605 (WP_013927485.1, 358 aa)
- Efp, Translation elongation factor P (EF-P)/translation initiation factor 5A (eIF-5A) (COG0231): RUNSL_RS13210 (WP_013928394.1, 187 aa)
- Tsf, Translation elongation factor EF-Ts (COG0264): RUNSL_RS05765 (WP_013926908.1, 278 aa)
- InfC, Translation initiation factor IF-3 (COG0290): RUNSL_RS22055 (WP_013930115.1, 184 aa)
- InfA, Translation initiation factor IF-1 (COG0361): RUNSL_RS08245 (WP_013927416.1, 72 aa)
- FusA, Translation elongation factor EF-G, a GTPase (COG0480): RUNSL_RS03400 (WP_013926445.1, 702 aa)
- InfB, Translation initiation factor IF-2, a GTPase (COG0532): RUNSL_RS14785 (WP_229599688.1, 1093 aa)
- PrfB, Protein chain release factor PrfB (COG1186): RUNSL_RS08840 (WP_013927533.1, 358 aa), RUNSL_RS20120 (WP_013929748.1, 134 aa)
- PrfC, Peptide chain release factor RF-3 (COG4108): RUNSL_RS18380 (WP_013929412.1, 531 aa)
Not found in this genome: SUI2 (COG1093), GCD2 (COG1184), eRF1 (COG1503), GCD7 (COG1601), TIF6 (COG1976), EFB1 (COG2092), SelB (COG3276), TEF1 (COG5256), GCD11 (COG5257)
